Organism: Arabidopsis thaliana
Source: MapMan bin assignment (Mercator4 X4, Ensembl Plants 39)

Genes assigned to this bin (3):
- PDC3 (pyruvate decarboxylase-3)
- AT5G01320 (Thiamine pyrophosphate dependent pyruvate decarboxylase family protein)
- PDC2 (pyruvate decarboxylase-2)

MapMan bin: Carbohydrate metabolism > fermentation > alcoholic fermentation > pyruvate decarboxylase
Identifier: 3.9.1.1
Parent bin: Carbohydrate metabolism > fermentation > alcoholic fermentation
